Redox homeostasis > thiol-based redox regulation > thioredoxin reductase activities > ferredoxin-dependent thioredoxin reductase (FTR) complex
Oryza sativa ssp. japonica, MapMan bin assignment (PLAZA 5.0)

Identifier: 10.4.1.2
Parent bin: Redox homeostasis > thiol-based redox regulation > thioredoxin reductase activities
Child terms with annotated genes: Redox homeostasis > thiol-based redox regulation > thioredoxin reductase activities > ferredoxin-dependent thioredoxin reductase (FTR) complex > subunit alpha (2); Redox homeostasis > thiol-based redox regulation > thioredoxin reductase activities > ferredoxin-dependent thioredoxin reductase (FTR) complex > subunit beta (1)

Redox homeostasis > thiol-based redox regulation > thioredoxin reductase activities > ferredoxin-dependent thioredoxin reductase (FTR) complex > subunit alpha (2):
- LOC4330096 (ferredoxin-thioredoxin reductase, variable chain)
- LOC4336471 (ferredoxin-thioredoxin reductase, variable chain)

Redox homeostasis > thiol-based redox regulation > thioredoxin reductase activities > ferredoxin-dependent thioredoxin reductase (FTR) complex > subunit beta (1):
LOC4346508
